Flagellar assembly - Gilliamella apis
KEGG pathway gaq02040
Organism: Gilliamella apis (Prokaryotes > Bacteria > other Gammaproteobacteria > Gilliamella)
Derived from the reference map by orthology, which does not show that the pathway is active here.
Class: Cellular Processes > Cell motility

## Genes
* fliE (RAM11_01345): flagellar hook-basal body complex protein FliE [K02408]
* fliF (RAM11_01340): flagellar basal-body MS-ring/collar protein FliF [K02409]
* fliG (RAM11_01335): flagellar motor switch protein FliG [K02410]
* RAM11_01330: flagellar assembly protein FliH [K02411]
* fliI (RAM11_01325): flagellar protein export ATPase FliI [K02412; EC 7.4.2.8]
* fliJ (RAM11_01320): flagellar export protein FliJ [K02413]
* RAM11_01310: flagellar basal body-associated FliL family protein [K02415]
* fliM (RAM11_01305): flagellar motor switch protein FliM [K02416]
* fliN (RAM11_01300): flagellar motor switch protein FliN [K02417]
* RAM11_01295: flagellar biosynthetic protein FliO [K02418]
* fliP (RAM11_01290): flagellar type III secretion system pore protein FliP [K02419]
* fliQ (RAM11_01285): flagellar biosynthesis protein FliQ [K02420]
* fliR (RAM11_01280): flagellar biosynthetic protein FliR [K02421]
* flhA (RAM11_01470): flagellar biosynthesis protein FlhA [K02400]
* flhB (RAM11_01465): flagellar biosynthesis protein FlhB [K02401]
* flgA (RAM11_01450): flagellar basal body P-ring formation chaperone FlgA [K02386]
* flgB (RAM11_01445): flagellar basal body rod protein FlgB [K02387]
* flgC (RAM11_01440): flagellar basal body rod protein FlgC [K02388]
* RAM11_01435: flagellar hook assembly protein FlgD [K02389]
* flgE (RAM11_01430): flagellar hook protein FlgE [K02390]
* RAM11_01425: flagellar basal body rod protein FlgF [K02391]
* flgG (RAM11_01420): flagellar basal-body rod protein FlgG [K02392]
* RAM11_01415: flagellar basal body L-ring protein FlgH [K02393]
* RAM11_01410: flagellar basal body P-ring protein FlgI [K02394]
* flgJ (RAM11_01405): flagellar assembly peptidoglycan hydrolase FlgJ [K02395]
* flgK (RAM11_01395): flagellar hook-associated protein FlgK [K02396]
* flgL (RAM11_01400): flagellar hook-associated protein FlgL [K02397]
* RAM11_01365: flagellin [K02406]
* fliD (RAM11_01360): flagellar filament capping protein FliD [K02407]
* fliS (RAM11_01355): flagellar export chaperone FliS [K02422]
* fliT (RAM11_01350): flagellar protein FliT [K02423]
* motA (RAM11_01385): flagellar motor stator protein MotA [K02556]
* motB (RAM11_01390): flagellar motor protein MotB [K02557]
* flgM (RAM11_01455): flagellar biosynthesis anti-sigma factor FlgM [K02398]
* flgN (RAM11_01460): flagellar export chaperone FlgN [K02399]
* RAM11_03955: transporter substrate-binding domain-containing protein [K02424]
* rpoD (RAM11_11010): RNA polymerase sigma factor RpoD [K03086]
* flhD (RAM11_01375): flagellar transcriptional regulator FlhD [K02403]
* flhC (RAM11_01380): flagellar transcriptional regulator FlhC [K02402]
* RAM11_10615: RNA polymerase factor sigma-54 [K03092]
* RAM11_01370: RNA polymerase sigma factor FliA [K02405]
